# Protein homeostasis > proteolysis > cysteine-type peptidase activities > C2-class calcium-activated protease (Phytocalpain)

Organism: Lactuca sativa
Source: MapMan bin assignment (PLAZA 5.0)

Genes assigned to this bin (1):
- Lsat_1_v5_gn_6_53141

Identifier: 19.4.1.2
Parent bin: Protein homeostasis > proteolysis > cysteine-type peptidase activities
